Organism: Mycobacterium syngnathidarum. Proteins placed by automatic annotation (unreviewed entries).

Sub-pathway: sn-glycerol 3-phosphate from glycerol
Step 1 of 1: glycerol kinase (EC 2.7.1.30). Genes: glpK (BKG61_04250, A0A1Q9WIF5)
  glycerol + ATP = sn-glycerol 3-phosphate + ADP + H(+) [RHEA:21644]

Pathway: glycerol degradation via glycerol kinase pathway (polyol metabolism) in Mycobacterium syngnathidarum.
